Gut microbiome atlas model msp_0326: Glycolysis / Gluconeogenesis
Organism: unclassified Alistipes (metagenomic species pangenome msp_0326)
18 reactions.
The model file names no subsystems; reactions are grouped by the subsystem or pathway that their identifiers have in BiGG, VMH, KEGG or MetaCyc, so a group may be only a fragment of its pathway.

1. ATP:oxaloacetate carboxy-lyase (transphosphorylating), EC 4.1.1.49
   ATP + Oxaloacetate + H+ → ADP + CO2 + Phosphoenolpyruvate  (cytosol)

2. ATP:pyruvate O2-phosphotransferase, EC 2.7.1.40
   ADP + Phosphoenolpyruvate → ATP + Pyruvate  (cytosol)

3. pyruvate:thiamin diphosphate acetaldehydetransferase, EC 1.2.4.1, 2.2.1.6, 4.1.1.1
   Pyruvate + TPP + H+ → CO2 + 2-Hydroxyethyl-ThPP  (cytosol)

4. pyruvate:ferredoxin 2-oxidoreductase (CoA-acetylating), EC 1.2.7.1
   CoA + Pyruvate + 2 Oxidizedferredoxin → CO2 + Acetyl-CoA + 2 H+ + 2 Reducedferredoxin  (cytosol)

5. acetyl-CoA:enzyme N6-(dihydrolipoyl)lysine S-acetyltransferase, EC 2.3.1.12
   Acetyl-CoA + Dihydrolipoamide ⇌ CoA + S-Acetyldihydrolipoamide  (cytosol)

6. 2-Phospho-D-glycerate hydro-lyase, EC 4.2.1.11
   2-Phospho-D-glycerate ⇌ H2O + Phosphoenolpyruvate  (cytosol)

7. Ethanol:NAD+ oxidoreductase, EC 1.1.1.1, 1.1.1.71
   NAD + Ethanol ⇌ NADH + H+ + Acetaldehyde  (cytosol)

8. Acetaldehyde:NAD+ oxidoreductase, EC 1.2.1.3, 1.2.1.5
   H2O + NAD + Acetaldehyde → NADH + Acetate + 2 H+  (cytosol)

9. Acetate:CoA ligase (AMP-forming), EC 6.2.1.1
   ATP + CoA + Acetate + H+ → PPi + AMP + Acetyl-CoA  (cytosol)

10. alpha-D-Glucose 1-phosphate 1,6-phosphomutase, EC 5.4.2.2, 5.4.2.5
   Glucose-1-phosphate ⇌ D-glucose-6-phosphate  (cytosol)

11. alpha-D-Glucose 6-phosphate ketol-isomerase, EC 5.1.3.15, 5.3.1.9
   D-glucose-6-phosphate ⇌ beta-D-Glucose 6-phosphate  (cytosol)

12. beta-D-Glucose 6-phosphate ketol-isomerase, EC 5.3.1.9
   beta-D-Glucose 6-phosphate ⇌ D-fructose-6-phosphate  (cytosol)

13. D-Glyceraldehyde-3-phosphate ketol-isomerase, EC 5.3.1.1
   Glyceraldehyde3-phosphate ⇌ Glycerone-phosphate  (cytosol)

14. D-Glyceraldehyde-3-phosphate:NAD+ oxidoreductase(phosphorylating), EC 1.2.1.12, 1.2.1.13, 1.2.1.59
   NAD + Phosphate + Glyceraldehyde3-phosphate ⇌ NADH + 1,3-Bisphospho-D-glycerate  (cytosol)

15. ATP:3-phospho-D-glycerate 1-phosphotransferase, EC 2.7.2.3
   ADP + 1,3-Bisphospho-D-glycerate → ATP + H+ + 3-Phosphoglycerate  (cytosol)

16. 2-Phospho-D-glycerate 2,3-phosphomutase, EC 5.4.2.1, 5.4.2.4
   2-Phospho-D-glycerate ⇌ 3-Phosphoglycerate  (cytosol)

17. alpha-D-Glucose 1-epimerase, EC 5.1.3.3
   D-Glucose ⇌ beta-D-Glucose  (cytosol)

18. ATP:D-glucose 6-phosphotransferase, EC 2.7.1.1, 2.7.1.2
   ATP + beta-D-Glucose → ADP + beta-D-Glucose 6-phosphate  (cytosol)